5-methoxycarbonylmethyl-2-thiouridine-tRNA biosynthesis in Massarina eburnea CBS 473.64

Class: tRNA modification. Proteins placed by automatic annotation (unreviewed entries).

Member: molybdopterin-synthase adenylyltransferase (EC 2.7.7.80); molybdopterin synthase sulfurtransferase (EC 2.8.1.11). Genes: uba4 (P280DRAFT_471416, A0A6A6RSY2)
  [molybdopterin-synthase sulfur-carrier protein]-C-terminal Gly-Gly + ATP + H(+) = [molybdopterin-synthase sulfur-carrier protein]-C-terminal Gly-Gly-AMP + diphosphate [RHEA:43616]
  [molybdopterin-synthase sulfur-carrier protein]-C-terminal Gly-Gly-AMP + S-sulfanyl-L-cysteinyl-[cysteine desulfurase] + AH2 = [molybdopterin-synthase sulfur-carrier protein]-C-terminal-Gly-aminoethanethioate + L-cysteinyl-[cysteine desulfurase] + A + AMP + 2 H(+) [RHEA:48612]
Member: tRNA carboxymethyluridine synthase (EC 2.3.1.311). Genes: P280DRAFT_455033 (A0A6A6RTL4)
  uridine(34) in tRNA + acetyl-CoA + S-adenosyl-L-methionine + H2O = 5-(carboxymethyl)uridine(34) in tRNA + 5'-deoxyadenosine + L-methionine + CoA + 2 H(+) [RHEA:61020]
Other members. Genes: P280DRAFT_522646 (A0A6A6RL29), NCS2 (P280DRAFT_155468, A0A6A6RMF1), P280DRAFT_469523 (A0A6A6S350), NCS6 (P280DRAFT_516619, A0A6A6S5J3), URM1 (P280DRAFT_496286, A0A6A6S775), P280DRAFT_393243 (A0A6A6S7R7), P280DRAFT_422348 (A0A6A6S8C7), P280DRAFT_441623 (A0A6A6SCH6)
